A KEGG organism pathway
Organism: Dictyostelium discoideum (cellular slime mold) (Eukaryotes > Protists > Amoebozoa > Dictyostelia)
Genes are placed on KEGG's reference pathway by orthology. The organism may not use every step.

Genes
* ubqF (DDB_G0289449): hypothetical protein [K08770]
* ubqA (DDB_G0282295): hypothetical protein [K08770]
* ubqG (DDB_G0282369): hypothetical protein [K08770]
* ubqI (DDB_G0291928): hypothetical protein [K08770]
* ubqJ (DDB_G0269458): hypothetical protein [K08770]
* ubqH (DDB_G0279721): hypothetical protein [K08770]
* ubqD (DDB_G0286907): hypothetical protein [K08770]
* ubqB (DDB_G0280755): ubiquitin/ribosomal protein L40 fusion protein [K02927]
* ubqC (DDB_G0276765): ubiquitin/ribosomal protein S27a fusion protein [K02977]
* uae1 (DDB_G0270272): ubiquitin activating enzyme E1 [K03178; EC 6.2.1.45]
* sae1 (DDB_G0279641): sumo-activating enzyme subunit 1 [K10684; EC 6.2.1.45]
* uba2 (DDB_G0286919): sumo-activating enzyme subunit 2 [K10685; EC 6.2.1.45]
* ube1c (DDB_G0283891): NEDD8-activating enzyme E1 catalytic subunit [K10686; EC 6.2.1.64]
* DDB_G0277047: hypothetical protein [K10699; EC 6.2.1.45]
* rad6 (DDB_G0275787): ubiquitin-conjugating enzyme E2 [K10573; EC 2.3.2.23]
* ube2c (DDB_G0278775): ubiquitin-conjugating enzyme E2 [K06688; EC 2.3.2.23]

Name of this pathway: Ubiquitin mediated proteolysis - Dictyostelium discoideum (cellular slime mold)
KEGG pathway ddi04120
Class: Genetic Information Processing > Folding, sorting and degradation

Protein ubiquitination plays an important role in eukaryotic cellular processes. It mainly functions as a signal for 26S proteasome dependent protein degradation. The addition of ubiquitin to proteins being degraded is performed by a reaction cascade consisting of three enzymes, named E1 (ubiquitin activating enzyme), E2 (ubiquitin conjugating enzyme), and E3 (ubiquitin ligase). Each E3 has specificity to its substrate, or proteins to be targeted by ubiquitination. Many E3s are discovered in eukaryotes and they are classified into four types: HECT type, U-box type, single RING-finger type, and multi-subunit RING-finger type. Multi-subunit RING-finger E3s are exemplified by cullin-Rbx E3s and APC/C. They consist of a RING-finger-containing subunit (RBX1 or RBX2) that functions to bind E2s, a scaffold-like cullin molecule, adaptor proteins, and a target recognizing subunit that binds substrates.
